# Lipid metabolism > lipid degradation > phospholipase activities > phospholipase A1 activities > phosphatidylglycerol lipase (PLIP1)

Organism: Eragrostis curvula
Source: MapMan bin assignment (PLAZA 5.0)

Genes assigned to this bin (3):
- EJB05_17809
- EJB05_32104
- EJB05_51252

Identifier: 5.7.2.1.3
Parent bin: Lipid metabolism > lipid degradation > phospholipase activities > phospholipase A1 activities
